Organism: Zoysia japonica ssp. nagirizaki
Source: MapMan bin assignment (PLAZA 5.0)

Component ELF7/PAF1 (2):
Zjn_sc00063.1.g01830.1.am.mkhc Zjn_sc00071.1.g02420.1.am.mkhc

Component VIP4/LEO1 (1):
Zjn_sc00132.1.g00500.1.am.mkhc

Component VIP5/RTF1 (1):
Zjn_sc00038.1.g01400.1.am.mk

Component VIP6/CTR9 (1):
Zjn_sc00017.1.g05910.1.am.mkhc

Component VIP3/SKI8 (2):
Zjn_sc00096.1.g00690.1.am.mkhc, Zjn_sc00058.1.g00400.1.am.mk

MapMan bin: RNA biosynthesis > RNA polymerase II-dependent transcription > transcription elongation > PAF1C transcription initiation and elongation complex
Identifier: 15.3.5.1
Parent bin: RNA biosynthesis > RNA polymerase II-dependent transcription > transcription elongation
Child terms with annotated genes: RNA biosynthesis > RNA polymerase II-dependent transcription > transcription elongation > PAF1C transcription initiation and elongation complex > component ELF7/PAF1 (2); RNA biosynthesis > RNA polymerase II-dependent transcription > transcription elongation > PAF1C transcription initiation and elongation complex > component VIP4/LEO1 (1); RNA biosynthesis > RNA polymerase II-dependent transcription > transcription elongation > PAF1C transcription initiation and elongation complex > component VIP5/RTF1 (1); RNA biosynthesis > RNA polymerase II-dependent transcription > transcription elongation > PAF1C transcription initiation and elongation complex > component VIP6/CTR9 (1); RNA biosynthesis > RNA polymerase II-dependent transcription > transcription elongation > PAF1C transcription initiation and elongation complex > component VIP3/SKI8 (2)
